Riboflavin biosynthesis in Lutibacter flavus

Class: Cofactor biosynthesis. Proteins placed by automatic annotation (unreviewed entries).

Sub-pathway: 2-hydroxy-3-oxobutyl phosphate from D-ribulose 5-phosphate
Step 1 of 1: 3,4-dihydroxy-2-butanone-4-phosphate synthase (EC 4.1.99.12). Genes: ribB (SAMN04488111_0981, A0A238VSQ7)
  D-ribulose 5-phosphate = (2S)-2-hydroxy-3-oxobutyl phosphate + formate + H(+) [RHEA:18457]

Sub-pathway: 5-amino-6-(D-ribitylamino)uracil from GTP
Step 2 of 4: diaminohydroxyphosphoribosylaminopyrimidine deaminase (EC 3.5.4.26); 5-amino-6-(5-phosphoribosylamino)uracil reductase (EC 1.1.1.193). Genes: SAMN04488111_0061 (A0A238V7P8)
  2,5-diamino-6-hydroxy-4-(5-phosphoribosylamino)-pyrimidine + H2O + H(+) = 5-amino-6-(5-phospho-D-ribosylamino)uracil + NH4(+) [RHEA:21868]
  5-amino-6-(5-phospho-D-ribitylamino)uracil + NADP(+) = 5-amino-6-(5-phospho-D-ribosylamino)uracil + NADPH + H(+) [RHEA:17845]

Sub-pathway: riboflavin from 2-hydroxy-3-oxobutyl phosphate and 5-amino-6-(D-ribitylamino)uracil
Step 1 of 2: 6,7-dimethyl-8-ribityllumazine synthase (EC 2.5.1.78). Genes: ribH (SAMN04488111_1174, A0A238VYD4)
  (2S)-2-hydroxy-3-oxobutyl phosphate + 5-amino-6-(D-ribitylamino)uracil = 6,7-dimethyl-8-(1-D-ribityl)lumazine + phosphate + 2 H2O + H(+) [RHEA:26152]
